Organism: Physcomitrium patens
Source: MapMan bin assignment (MapMan store resource 542)

Genes assigned to this bin (6):
pp3c3_23790v3.1, pp3c25_2610v3.1, pp3c27_7830v3.1, pp3c16_18760v3.1, pp3c12_9240v3.1, pp3c4_15350v3.1

MapMan bin: External stimuli response > temperature > sensing and signalling > temperature sensor protein (PHY-B)
Identifier: 26.4.1.2
Parent bin: External stimuli response > temperature > sensing and signalling
